# Peroxisome - Petroclostridium sp. X23
KEGG pathway petr04146
Organism: Petroclostridium sp. X23 (Prokaryotes > Bacteria > Clostridia > Petroclostridium)
The steps and any description are KEGG's general ones. This genome's genes are matched to them by orthology.
Class: Cellular Processes > Transport and catabolism

Genes
QKW49_15350: AMP-binding protein [K01897; EC 6.2.1.3]
QKW49_22900: class I adenylate-forming enzyme family protein [K01897; EC 6.2.1.3]
nudC (QKW49_06235): NAD(+) diphosphatase [K03426; EC 3.6.1.22]
QKW49_10805: hydroxymethylglutaryl-CoA lyase [K01640; EC 4.1.3.4]
QKW49_18705: hydroxymethylglutaryl-CoA lyase [K01640; EC 4.1.3.4]
QKW49_10330: superoxide dismutase family protein [K04565; EC 1.15.1.1]
